Pathway: tolmetin pharmacodynamics pathway
Species: Chlorocebus sabaeus
Database: Rat Genome Database Pathway Ontology annotations
Description: The pathway of tolmetin-target interaction and of the biochemical or physiological responses to drug. Tolmetin is thought to inhibit cyclooxygenases and thus block prostaglandin synthesis. Genetic variations can cause differences in the response of the organism to the drug.
Identifier: PW:0001750
Parent terms: is a tolmetin drug pathway
Evidence codes: ISO sequence orthology

Genes annotated directly: ISO from SMPDB (27):
- AKR1C3 (aldo-keto reductase family 1 member C3)
- ALOX12 (arachidonate 12-lipoxygenase, 12S type)
- ALOX12B (arachidonate 12-lipoxygenase, 12R type)
- ALOX15 (arachidonate 15-lipoxygenase)
- ALOX15B (arachidonate 15-lipoxygenase type B)
- ALOX5 (arachidonate 5-lipoxygenase)
- CYP2B6 (cytochrome P450 family 2 subfamily B member 6)
- CYP2C8 (cytochrome P450 family 2 subfamily C member 8)
- CYP2E1 (cytochrome P450 family 2 subfamily E member 1)
- CYP2J2 (cytochrome P450 family 2 subfamily J member 2)
- CYP2U1 (cytochrome P450 family 2 subfamily U member 1)
- CYP4F3 (cytochrome P450 family 4 subfamily F member 3)
- CYP4F8 (cytochrome P450 family 4 subfamily F member 8)
- EPHX2 (epoxide hydrolase 2)
- GGT1 (gamma-glutamyltransferase 1)
- GPX1 (glutathione peroxidase 1)
- LOC103218526 (carbonyl reductase [NADPH] 1)
- LTA4H (leukotriene A4 hydrolase)
- LTC4S (leukotriene C4 synthase)
- PLA2G4B (phospholipase A2 group IVB)
- PRXL2B (peroxiredoxin like 2B)
- PTGDS (prostaglandin D2 synthase)
- PTGES (prostaglandin E synthase)
- PTGIS (prostaglandin I2 synthase)
- PTGS1 (prostaglandin-endoperoxide synthase 1)
- PTGS2 (prostaglandin-endoperoxide synthase 2)
- TBXAS1 (thromboxane A synthase 1)
